Lipoprotein biosynthesis (signal peptide cleavage) in Hymenobacter crusticola

Class: Protein modification. Proteins placed by automatic annotation (unreviewed entries).

Other members. Genes: lspA (BXP70_03020, A0A243WL00)
